# Ascorbate and aldarate metabolism - Urbifossiella limnaea
KEGG pathway uli00053
Organism: Urbifossiella limnaea (Prokaryotes > Bacteria > Planctomycetota > Urbifossiella)
Derived from the reference map by orthology, which does not show that the pathway is active here.
Only part of this genome's gene assignments is listed here.
Class: Metabolism > Carbohydrate metabolism

Reactions
UDP-glucose => UDP-glucuronate. UDP-glucose + H2O + 2 NAD+ <=> UDP-glucuronate + 2 NADH + 2 H+ (R00286, EC 1.1.1.22). Catalysed by UDPglucose 6-dehydrogenase: tuaD (ETAA1_19700).
L-Gulonate <=> L-Gulono-1,4-lactone. L-Gulono-1,4-lactone + H2O <=> L-Gulonate (R02933, EC 3.1.1.17). Catalysed by gluconolactonase: gnl_2 (ETAA1_11230), gnl_3 (ETAA1_12160), gnl_4 (ETAA1_12580), gnl_5 (ETAA1_12640), gnl_6 (ETAA1_54770).
L-Xylulose 5-phosphate => L-Ribulose 5-phosphate. L-Ribulose 5-phosphate <=> L-Xylulose 5-phosphate (R03244, EC 5.1.3.22). Catalysed by L-ribulose-5-phosphate 3-epimerase: ulaE_1 (ETAA1_14620), ulaE_3 (ETAA1_25590).
D-Glucuronolactone <=> D-Glucarate. D-Glucuronolactone + NAD+ + 2 H2O <=> D-Glucarate + NADH + H+ (R02957, EC 1.2.1.3). Catalysed by aldehyde dehydrogenase (NAD+): aldHT (ETAA1_24920), betB (ETAA1_52020).
2,5-Dioxopentanoate <=> 2-Oxoglutarate. 2,5-Dioxopentanoate + NADP+ + H2O <=> 2-Oxoglutarate + NADPH + H+ (R00264, EC 1.2.1.3). Catalysed by aldehyde dehydrogenase (NAD+): aldHT, betB.
D-Galactaro-1,4-lactone <=> 5-Dehydro-4-deoxy-D-glucarate (R10847, EC 5.5.1.27). Catalysed by D-galactarolactone cycloisomerase: rhmD (ETAA1_22390), dgoD_4 (ETAA1_55000).
